# Ribosome - Croceicoccus naphthovorans
KEGG pathway cna03010
Organism: Croceicoccus naphthovorans (Prokaryotes > Bacteria > Alphaproteobacteria > Croceicoccus)
Derived from the reference map by orthology, which does not show that the pathway is active here.
Only part of this genome's gene assignments is listed here.
Class: Genetic Information Processing > Translation

Genes:
- AB433_09920: 50S ribosomal protein L1 [K02863]
- AB433_05730: 50S ribosomal protein L16 [K02878]
- rplB (AB433_05710): large subunit ribosomal protein L2 [K02886]
- AB433_12145: 50S ribosomal protein L21 [K02888]
- AB433_05750: 50S ribosomal protein L24 [K02895]
- AB433_08945: 50S ribosomal protein L25 [K02897]
- AB433_05785: 50S ribosomal protein L30 [K02907]
- AB433_12480: 50S ribosomal protein L31 [K02909]
- AB433_09290: 50S ribosomal protein L32 [K02911]
- AB433_06325: 30S ribosomal protein S1 [K02945]
- rpsJ (AB433_05690): small subunit ribosomal protein S10 [K02946]
- AB433_13875: 30S ribosomal protein S21 [K02970]
- AB433_06925: 30S ribosomal protein S4 [K02986]
